Organism: Caldicellulosiruptor saccharolyticus DSM 8903. Proteins placed by automatic annotation (unreviewed entries).

Sub-pathway: L-glutamate 5-semialdehyde from L-glutamate
Step 1 of 2: glutamate 5-kinase (EC 2.7.2.11). Genes: proB (Csac_1707, A4XK59)
  L-glutamate + ATP = L-glutamyl 5-phosphate + ADP [RHEA:14877]

Sub-pathway: L-proline from L-glutamate 5-semialdehyde
Step 1 of 1: pyrroline-5-carboxylate reductase (EC 1.5.1.2). Genes: proC (Csac_1902, A4XKQ2)
  L-proline + NAD(+) = (S)-1-pyrroline-5-carboxylate + NADH + 2 H(+) [RHEA:14105]
  L-proline + NADP(+) = (S)-1-pyrroline-5-carboxylate + NADPH + 2 H(+) [RHEA:14109]

Pathway: L-proline biosynthesis (amino-acid biosynthesis) in Caldicellulosiruptor saccharolyticus DSM 8903.
